Organism: Desulfuromonas acetoxidans DSM 684. Proteins placed by automatic annotation (unreviewed entries).

Member: D-alanine--D-alanine ligase (EC 6.3.2.4). Genes: ddl (Dace_0883, Q1JXB8)
  2 D-alanine + ATP = D-alanyl-D-alanine + ADP + phosphate + H(+) [RHEA:11224]
Member: UDP-N-acetylmuramate dehydrogenase (EC 1.3.1.98). Genes: murB (Dace_0884, Q1JXB7)
  UDP-N-acetyl-alpha-D-muramate + NADP(+) = UDP-N-acetyl-3-O-(1-carboxyvinyl)-alpha-D-glucosamine + NADPH + H(+) [RHEA:12248]
Member: glutamate racemase (EC 5.1.1.3). Genes: murI (Dace_0405, Q1JWJ2)
  L-glutamate = D-glutamate [RHEA:12813]
Member: UDP-N-acetylmuramoyl-L-alanine--D-glutamate ligase (EC 6.3.2.9). Genes: murD (Dace_0888, Q1JXB3)
  UDP-N-acetyl-alpha-D-muramoyl-L-alanine + D-glutamate + ATP = UDP-N-acetyl-alpha-D-muramoyl-L-alanyl-D-glutamate + ADP + phosphate + H(+) [RHEA:16429]
Member: UDP-N-acetylglucosamine 1-carboxyvinyltransferase (EC 2.5.1.7). Genes: murA (Dace_2661, Q1K273)
  phosphoenolpyruvate + UDP-N-acetyl-alpha-D-glucosamine = UDP-N-acetyl-3-O-(1-carboxyvinyl)-alpha-D-glucosamine + phosphate [RHEA:18681]
Member: UDP-N-acetylmuramate--L-alanine ligase (EC 6.3.2.8). Genes: murC (Dace_0885, Q1JXB6)
  UDP-N-acetyl-alpha-D-muramate + L-alanine + ATP = UDP-N-acetyl-alpha-D-muramoyl-L-alanine + ADP + phosphate + H(+) [RHEA:23372]
Member: UDP-N-acetylmuramoyl-L-alanyl-D-glutamate--2,6-diaminopimelate ligase (EC 6.3.2.13). Genes: murE (Dace_0891, Q1JXB0)
  UDP-N-acetyl-alpha-D-muramoyl-L-alanyl-D-glutamate + meso-2,6-diaminopimelate + ATP = UDP-N-acetyl-alpha-D-muramoyl-L-alanyl-gamma-D-glutamyl-meso-2,6-diaminopimelate + ADP + phosphate + H(+) [RHEA:23676]
Member: peptidoglycan glycosyltransferase (EC 2.4.99.28). Genes: rodA (Dace_0070, Q1JVG4), Dace_0808 (Q1JX02), Dace_1485 (Q1JZE4)
  [GlcNAc-(1->4)-Mur2Ac(oyl-L-Ala-gamma-D-Glu-L-Lys-D-Ala-D-Ala)](n)-di-trans,octa-cis-undecaprenyl diphosphate + beta-D-GlcNAc-(1->4)-Mur2Ac(oyl-L-Ala-gamma-D-Glu-L-Lys-D-Ala-D-Ala)-di-trans,octa-cis-undecaprenyl diphosphate = [GlcNAc-(1->4)-Mur2Ac(oyl-L-Ala-gamma-D-Glu-L-Lys-D-Ala-D-Ala)](n+1)-di-trans,octa-cis-undecaprenyl diphosphate + di-trans,octa-cis-undecaprenyl diphosphate + H(+) [RHEA:23708]
Member: UDP-N-acetylmuramoyl-tripeptide--D-alanyl-D-alanine ligase (EC 6.3.2.10). Genes: murF (Dace_0890, Q1JXB1)
  D-alanyl-D-alanine + UDP-N-acetyl-alpha-D-muramoyl-L-alanyl-gamma-D-glutamyl-meso-2,6-diaminopimelate + ATP = UDP-N-acetyl-alpha-D-muramoyl-L-alanyl-gamma-D-glutamyl-meso-2,6-diaminopimeloyl-D-alanyl-D-alanine + ADP + phosphate + H(+) [RHEA:28374]
Member: phospho-N-acetylmuramoyl-pentapeptide-transferase (EC 2.7.8.13). Genes: mraY (Dace_0889, Q1JXB2)
  UDP-N-acetyl-alpha-D-muramoyl-L-alanyl-gamma-D-glutamyl-meso-2,6-diaminopimeloyl-D-alanyl-D-alanine + di-trans,octa-cis-undecaprenyl phosphate = di-trans,octa-cis-undecaprenyl diphospho-N-acetyl-alpha-D-muramoyl-L-alanyl-D-glutamyl-meso-2,6-diaminopimeloyl-D-alanyl-D-alanine + UMP [RHEA:28386]
Member: undecaprenyldiphospho-muramoylpentapeptide beta-N-acetylglucosaminyltransferase (EC 2.4.1.227). Genes: murG (Dace_0886, Q1JXB5)
  di-trans,octa-cis-undecaprenyl diphospho-N-acetyl-alpha-D-muramoyl-L-alanyl-D-glutamyl-meso-2,6-diaminopimeloyl-D-alanyl-D-alanine + UDP-N-acetyl-alpha-D-glucosamine = di-trans,octa-cis-undecaprenyl diphospho-[N-acetyl-alpha-D-glucosaminyl-(1->4)]-N-acetyl-alpha-D-muramoyl-L-alanyl-D-glutamyl-meso-2,6-diaminopimeloyl-D-alanyl-D-alanine + UDP + H(+) [RHEA:31227]
Other members. Genes: murJ (Dace_0781, Q1JXF9)

Pathway: peptidoglycan biosynthesis (cell wall biogenesis) in Desulfuromonas acetoxidans DSM 684.
